A KEGG organism pathway
Organism: Microtus oregoni (creeping vole) (Eukaryotes > Animals > Mammals > Rodents)
Genes are placed on KEGG's reference pathway by orthology. The organism may not use every step.

[Interactions and regulation (reference wiring, genes placed by orthology)]
  Stk11 activates Prkaa1/Prkaa2.
  Prkaa1/Prkaa2 activates the complex of Tsc2 + Tsc1.
  The complex of Tsc2 + Tsc1 inhibits Rheb.
  Rheb activates the complex of Rptor/121444089 [RAPTOR] + Mtor/121448014 [MTOR] + Mlst8.
  The complex of Rptor/121444089 [RAPTOR] + Mtor/121448014 [MTOR] + Mlst8 inhibits Eif4ebp1 by phosphorylation.
  Eif4ebp1 inhibits Eif4e2/Eif4e/Eif4e1b.
  AMP activates Prkaa1/Prkaa2.
  Ddit4 indirectly activates the complex of Tsc2 + Tsc1.
  Mtor/121448014 [MTOR] activates Rps6kb2/Rps6kb1 by phosphorylation.
  Rps6kb2/Rps6kb1 activates Rps6 group (Rps6, 121440057 [RP-S6e], 121441148 [RP-S6e], 121452391 [RP-S6e], 121454447 [RP-S6e], 121455927 [RP-S6e], 121455946 [RP-S6e]) by phosphorylation.
  Egf group (Egf, Tgfa, Ereg, Areg, Fgf1, Fgf2, Fgf6, Fgf5, Fgf19, Fgf21, Fgf23, Ngf, Bdnf, Ntf3, Ntf4, Ins, Igf1, Igf2, Pdgfa, Pdgfb, Pdgfd, Pdgfc, Kitlg, Flt3lg, Vegfa, Vegfb, Pgf, Vegfd, Vegfc, Angpt1, Angpt2, Angpt4, Efna5, Efna3, Efna1, Efna4, Efna2, Gdnf, Nrtn, Artn, Pspn, 121445340 [FGF1], 121457611 [FGF], 121458067 [FGF19], 121438069 [CSF1], 121444510 [FLT3LG], 121434777 [HGF], 121459077 [HGF]) activates Egfr group (Egfr, Erbb3, Erbb4, Fgfr1, Fgfr2, Fgfr4, Ngfr, Ntrk1, Insr, Igf1r, Pdgfra, Pdgfrb, Csf1r, Kit, Flt3, Flt1, Flt4, Kdr, Met, Tek, Epha2, Ret, 121442379 [ERBB2], 121456320 [ERBB2], 121436445 [FGFR3], 121444101 [FGFR3], 121445397 [FGFR3], 121445442 [FGFR3], 121445462 [FGFR3], 121445490 [FGFR3], 121445507 [FGFR3], 121445523 [FGFR3], 121459483 [FGFR3], 121445248 [PDGFRB]).
  Egfr group activates Grb2/121463365 [GRB2] and Irs1.
  Grb2/121463365 [GRB2] activates Sos1/Sos2.
  Sos1/Sos2 activates Hras/Kras/Nras.
  Hras/Kras/Nras activates Raf1 and Pik3ca group (Pik3ca, Pik3cb, Pik3r1, Pik3r2, 121441780 [PIK3CA_B_D], 121448116 [PIK3CA_B_D], 121448002 [PIK3R1_2_3]).
  Raf1 activates Map2k1/Map2k2 by phosphorylation.
  Map2k1/Map2k2 activates Mapk3/Mapk1 by phosphorylation.
  Pik3ca group activates Phosphatidylinositol-3,4,5-trisphosphate.
  Phosphatidylinositol-3,4,5-trisphosphate activates Pdpk1 and Akt1/Akt3/Akt2.
  Pdpk1 activates Rps6kb2/Rps6kb1, Prkca, Pkn1/Pkn2/Pkn3, Sgk2/121449339 [SGK1]/121458445 [SGK3] and Akt1/Akt3/Akt2 by phosphorylation.
  Akt1/Akt3/Akt2 activates Nos3, Creb1 group (Creb1, Atf4, Creb3l1, Creb3l4, Creb3, Creb3l3, Creb3l2, Creb5, Atf6b, 121439096 [ATF2], 121439299 [ATF2]), Chuk group (Chuk, Ikbkb, 121437198 [IKBKG], 121440264 [IKBKG]) and Mdm2 by phosphorylation.
  Akt1/Akt3/Akt2 inhibits Raf1, Gsk3b, Cdkn1a, Cdkn1b, Foxo3, Bad, Casp9, the complex of Tsc2 + Tsc1 and Nr4a1 by phosphorylation.
  Akt1/Akt3/Akt2 is linked to Brca1 (relation type not given).
  Gsk3b inhibits Gys2/Gys1, Myc and Ccnd1/121457865 [CCND1] by phosphorylation.
  Cdkn1b inhibits the complex of Cdk2 group (Cdk2, Cdk4, Cdk6, 121461982 [CDK4]) + Ccnd1 group (Ccnd1, Ccnd2, Ccnd3, Ccne1, Ccne2, 121457865 [CCND1]).
  Cdkn1a inhibits the complex of Cdk2 group + Ccnd1 group.
  Bad inhibits Bcl2l1 and Bcl2.
  Foxo3 induces expression of Cdkn1b, Rbl2, Pck2/Pck1, G6pc3/G6pc1, Faslg and Bcl2l11/121465824 [BCL2L11].
  Nr4a1 inhibits Rxra and Bcl2.
  Chuk group indirectly activates Nfkb1/Rela.
  Nfkb1/Rela induces expression of Bcl2l1 and Myb.
  Creb1 group induces expression of Bcl2 and 121450726 [MCL1].
  Mdm2 inhibits Tp53.
  Irs1 activates Pik3ca group.
  Tlr2/Tlr4 activates Rac1.
  Rac1 activates Pik3ca group.
  Ppp2ca group (Ppp2ca, Ppp2cb, Ppp2r1b, Ppp2r1a, Ppp2r2c, Ppp2r2a, Ppp2r2d, Ppp2r3c, Ppp2r3b, Ppp2r3a, Ppp2r5c, Ppp2r5a, Ppp2r5d, Ppp2r5e, Ppp2r5b, 121442259 [PPP2R2], 121453633 [PPP2R2], 121458392 [PPP2R2]) inhibits Akt1/Akt3/Akt2 by dephosphorylation.
  Il2 group (Il2, Il6, Il4, Il7, Ifnb1, Epo, 121436026 [GH], 121433928 [PRL], 121433965 [PRL], 121448125 [IFNA], 121448126 [IFNA], 121448127 [IFNA], 121448197 [IFNA], 121448198 [IFNA], 121448492 [IFNA], 121448496 [IFNA], 121448498 [IFNA], 121448501 [IFNA], 121448502 [IFNA], 121448504 [IFNA], 121448505 [IFNA], 121448506 [IFNA], 121448508 [IFNA], 121448509 [IFNA], 121448510 [IFNA], 121448511 [IFNA], 121448512 [IFNA], 121448518 [IFNA], 121448524 [IFNA], 121448832 [IFNA], 121442512 [CSF3], 121457180 [CSF3]) activates the complex of Prlr group (Prlr, Osmr, Il2ra, Il2rb, Il6r, Il4r, Il7r, Ifnar1, Ifnar2, Epor, Csf3r, 121432909 [GHR], 121444546 [GHR], 121443322 [IL2RG], 121444965 [IL2RG]) + Jak1/Jak2/Jak3.
  121438466 [IGH] binds 121444492 [SYK]/121453505 [SYK].
  121444492 [SYK]/121453505 [SYK] activates Cd19 by phosphorylation.
  The complex of Cd19 + Pik3ap1 activates Pik3ca group.
  Jak1/Jak2/Jak3 activates Pik3ca group.
  121437929 [THEM4] inhibits Akt1/Akt3/Akt2.
  Vwf group (Vwf, Thbs1, Thbs3, Thbs4, Comp, Thbs2, Lamc1, Lamb1, Lama2, Fn1, Col1a1, Col1a2, Col2a1, Col4a5, Col4a4, Col4a3, Col4a2, Col4a1, Col6a2, Col6a1, Col6a3, Col6a6, Col6a5, Col9a3, Col9a2, Col9a1, Lama5, Lama3, Lama4, Lamb2, Lamb3, Lamc2, Lamc3, Chad, Reln, Spp1, Vtn, Tnc, Tnxb, Tnr, Tnn, Ibsp, 121442781 [LAMA1_2], 121458908 [LAMA1_2], 121436956 [COL4A], 121437118 [COL4A], 121437119 [COL4A], 121464389 [COL6A], 121445218 [LAMA3_5], 121434713 [RELN]) activates the complex of Itga2b group (Itga2b, Itga1, Itga2, Itga3, Itga4, Itga5, Itga6, Itgav, Itga7, Itga8, Itga9, Itga10, Itga11, 121439279 [ITGA6]) + Itgb1 group (Itgb1, Itgb3, Itgb4, Itgb5, Itgb6, Itgb7, Itgb8, 121459676 [ITGB7]) + Ptk2.
  Ptk2 activates Pik3ca group.
  Magi1 activates Pten.
  Pten inhibits Phosphatidylinositol-3,4,5-trisphosphate by dephosphorylation.
  The complex of Hsp90aa1 group (Hsp90aa1, Hsp90ab1, Hsp90b1, 121441898 [HSP90A], 121452402 [HSP90A], 121453367 [HSP90A], 121459359 [HSP90A]) + Cdc37 activates Akt1/Akt3/Akt2.
  Crtc2 activates Akt1/Akt3/Akt2 by phosphorylation.
  Phlpp1/Phlpp2 inhibits Akt1/Akt3/Akt2 by dephosphorylation.
  121434290 [TCL1A] activates Akt1/Akt3/Akt2.
  Ywhaq group (Ywhaq, Ywhaz, Ywhab, Ywhae, Ywhag, 121438922 [YWHAB_Q_Z], 121444564 [YWHAE], 121436550 [YWHAG_H], 121459740 [YWHAG_H]) inhibits Foxo3 and Bad.
  The complex of Gnb2 group (Gnb2, Gnb3, Gnb4, Gnb5, Gng2, Gng3, Gng4, Gng5, Gng7, Gng8, Gng10, Gng11, Gng12, Gng14, Gng13, Gngt1, Gngt2, 121441334 [GNB1], 121443529 [GNB1], 121448045 [GNB1], 121432656 [GNG4], 121452966 [GNG5], 121447476 [GNG11], 121462469 [GNG13]) + F2r group (F2r, Chrm1, Chrm2, Lpar1, Lpar2, Lpar3, Lpar5, Lpar6) activates Pik3cg/Pik3r5/Pik3r6.
  Pik3cg/Pik3r5/Pik3r6 activates Phosphatidylinositol-3,4,5-trisphosphate.

[Genes]
  Gys2 (121437846): glycogen [starch] synthase, liver [K00693; EC 2.4.1.11]
  Gys1 (121449491): glycogen [starch] synthase, muscle [K00693; EC 2.4.1.11]
  121441780: phosphatidylinositol 4,5-bisphosphate 3-kinase catalytic subunit delta isoform-like [K00922; EC 2.7.1.153]
  121448116: phosphatidylinositol 4,5-bisphosphate 3-kinase catalytic subunit delta isoform isoform X1 [K00922; EC 2.7.1.153]
  Pik3ca (121453059): phosphatidylinositol 4,5-bisphosphate 3-kinase catalytic subunit alpha isoform [K00922; EC 2.7.1.153]
  Pik3cb (121464321): phosphatidylinositol 4,5-bisphosphate 3-kinase catalytic subunit beta isoform isoform X1 [K00922; EC 2.7.1.153]
  G6pc3 (121435992): glucose-6-phosphatase 3 [K01084; EC 3.1.3.9]
  G6pc1 (121442435): glucose-6-phosphatase catalytic subunit 1 [K01084; EC 3.1.3.9]
  Pten (121454138): phosphatidylinositol 3,4,5-trisphosphate 3-phosphatase and dual-specificity protein phosphatase PTEN [K01110; EC 3.1.3.16, 3.1.3.48, 3.1.3.67]
  Pck2 (121435017): phosphoenolpyruvate carboxykinase [GTP], mitochondrial [K01596; EC 4.1.1.32]
  Pck1 (121440880): phosphoenolpyruvate carboxykinase, cytosolic [GTP] [K01596; EC 4.1.1.32]
  121461982: cyclin-dependent kinase 4-like [K02089; EC 2.7.11.22]
  Cdk4 (121463961): cyclin-dependent kinase 4 [K02089; EC 2.7.11.22]
  Cdk6 (121463532): cyclin-dependent kinase 6 [K02091; EC 2.7.11.22]
  Bad (121454562): bcl2-associated agonist of cell death isoform X1 [K02158]
  Bcl2 (121445969): apoptosis regulator Bcl-2 [K02161]
  Cdk2 (121464192): cyclin-dependent kinase 2 isoform X1 [K02206; EC 2.7.11.22]
  121450726: induced myeloid leukemia cell differentiation protein Mcl-1 homolog isoform X1 [K02539]
  Nfkb1 (121450269): nuclear factor NF-kappa-B p105 subunit isoform X1 [K02580]
  Ngf (121438019): nerve growth factor, beta [K02582]
  Ngfr (121456105): tumor necrosis factor receptor superfamily member 16 [K02583]
  121448002: phosphatidylinositol 3-kinase regulatory subunit gamma isoform X1 [K02649]
  Pik3r1 (121455952): phosphatidylinositol 3-kinase regulatory subunit alpha isoform X1 [K02649]
  Pik3r2 (121462841): phosphatidylinositol 3-kinase regulatory subunit beta [K02649]
  Prkca (121436286): protein kinase C alpha type [K02677; EC 2.7.11.13]
  Hras (121458090): GTPase HRas [K02833]
  121440057: small subunit ribosomal protein S6e [K02991]
  121441148: small subunit ribosomal protein S6e [K02991]
  Rps6 (121448763): 40S ribosomal protein S6 [K02991]
  121452391: small subunit ribosomal protein S6e [K02991]
  121454447: small subunit ribosomal protein S6e [K02991]
  121455927: small subunit ribosomal protein S6e [K02991]
  121455946: small subunit ribosomal protein S6e [K02991]
  Gsk3b (121461919): glycogen synthase kinase-3 beta isoform X1 [K03083; EC 2.7.11.26]
  Sos1 (121432861): son of sevenless homolog 1 isoform X1 [K03099]
  Sos2 (121452307): son of sevenless homolog 2 isoform X1 [K03099]
  Ntrk1 (121450738): neurotrophic tyrosine kinase receptor type 1 [K03176; EC 2.7.10.1]
  Eif4e2 (121447053): eukaryotic translation initiation factor 4E type 2 isoform X1 [K03259]
  Eif4e (121451055): eukaryotic translation initiation factor 4E [K03259]
  Eif4e1b (121453231): eukaryotic translation initiation factor 4E type 1B [K03259]
  Ppp2r1b (121438281): serine/threonine-protein phosphatase 2A 65 kDa regulatory subunit A beta isoform isoform X1 [K03456]
  Ppp2r1a (121449197): serine/threonine-protein phosphatase 2A 65 kDa regulatory subunit A alpha isoform [K03456]
  Vwf (121440884): von Willebrand factor [K03900]
  F2r (121455898): coagulation factor II (thrombin) receptor [K03914]
  Hsp90aa1 (121434360): heat shock protein HSP 90-alpha [K04079]
  121441898: heat shock protein HSP 90-beta-like [K04079]
  Hsp90ab1 (121450510): heat shock protein HSP 90-beta [K04079]
  121452402: heat shock protein HSP 90-alpha-like [K04079]
  121453367: heat shock protein HSP 90-beta-like [K04079]
  121459359: heat shock protein HSP 90-beta-like [K04079]
  Chrm1 (121454270): muscarinic acetylcholine receptor M1 [K04129]
  Chrm2 (121463333): muscarinic acetylcholine receptor M2 [K04130]
  Lpar6 (121459121): lysophosphatidic acid receptor 6 [K04273]
  Lpar1 (121451938): lysophosphatidic acid receptor 1 [K04289]
  Lpar2 (121463079): lysophosphatidic acid receptor 2 [K04291]
  Lpar3 (121450455): lysophosphatidic acid receptor 3 [K04294]
  Gng12 (121434081): guanine nucleotide-binding protein G(I)/G(S)/G(O) subunit gamma-12 [K04347]
  Gng14 (121447130): putative guanine nucleotide-binding protein G(I)/G(S)/G(O) subunit gamma-14 [K04347]
  Ppp2r2c (121436473): protein phosphatase 2, regulatory subunit B, gamma isoform X1 [K04354]
  121442259: serine/threonine-protein phosphatase 2A 55 kDa regulatory subunit B beta isoform isoform X1 [K04354]
  121453633: serine/threonine-protein phosphatase 2A 55 kDa regulatory subunit B beta isoform isoform X1 [K04354]
  Ppp2r2a (121457440): serine/threonine-protein phosphatase 2A 55 kDa regulatory subunit B alpha isoform [K04354]
  Ppp2r2d (121457507): serine/threonine-protein phosphatase 2A 55 kDa regulatory subunit B delta isoform isoform X1 [K04354]
  121458392: serine/threonine-protein phosphatase 2A 55 kDa regulatory subunit B delta isoform-like [K04354]
  Bdnf (121465693): LOW QUALITY PROTEIN: brain-derived neurotrophic factor [K04355]
  Ntf3 (121440754): neurotrophin 3 [K04356]
  Egf (121466544): pro-epidermal growth factor [K04357]
  Fgf6 (121443542): fibroblast growth factor 6 [K04358]
  121457611: fibroblast growth factor 3-like [K04358]
  Fgf5 (121460852): fibroblast growth factor 5 isoform X1 [K04358]
  Pdgfa (121446311): platelet-derived growth factor subunit A [K04359]
  Egfr (121459895): epidermal growth factor receptor isoform X1 [K04361; EC 2.7.10.1]
  Fgfr1 (121462200): fibroblast growth factor receptor 1 isoform X1 [K04362; EC 2.7.10.1]
  Pdgfra (121460639): platelet-derived growth factor receptor alpha [K04363; EC 2.7.10.1]
  Grb2 (121436142): growth factor receptor-bound protein 2 [K04364]
  121463365: growth factor receptor-bound protein 2-like [K04364]
  Raf1 (121443425): RAF proto-oncogene serine/threonine-protein kinase isoform X1 [K04366; EC 2.7.11.1]
  Map2k1 (121466018): dual specificity mitogen-activated protein kinase kinase 1 [K04368; EC 2.7.12.2]
  Map2k2 (121459389): dual specificity mitogen-activated protein kinase kinase 2 [K04369; EC 2.7.12.2]
  Mapk3 (121458143): mitogen-activated protein kinase 3 [K04371; EC 2.7.11.24]
  Mapk1 (121464725): mitogen-activated protein kinase 1 [K04371; EC 2.7.11.24]
  Atf4 (121461039): cyclic AMP-dependent transcription factor ATF-4 [K04374]
  Myc (121461531): myc proto-oncogene protein [K04377]
  Ppp2ca (121457153): serine/threonine-protein phosphatase 2A catalytic subunit alpha isoform [K04382; EC 3.1.3.16]
  Ppp2cb (121462294): serine/threonine-protein phosphatase 2A catalytic subunit beta isoform isoform X1 [K04382; EC 3.1.3.16]
  Faslg (121455415): tumor necrosis factor ligand superfamily member 6 [K04389]
  Rac1 (121464919): ras-related C3 botulinum toxin substrate 1 [K04392]
  Casp9 (121448746): caspase-9 isoform X1 [K04399; EC 3.4.22.62]
  Jak2 (121454099): tyrosine-protein kinase JAK2 [K04447; EC 2.7.10.2]
  121439096: cyclic AMP-dependent transcription factor ATF-2 isoform X1 [K04450]
  121439299: cyclic AMP-dependent transcription factor ATF-2 isoform X1 [K04450]
  Tp53 (121456449): cellular tumor antigen p53 isoform X1 [K04451]
  Akt1 (121434429): RAC-alpha serine/threonine-protein kinase [K04456; EC 2.7.11.1]
  Akt3 (121435875): RAC-gamma serine/threonine-protein kinase isoform X1 [K04456; EC 2.7.11.1]
  Akt2 (121449224): RAC-beta serine/threonine-protein kinase isoform X1 [K04456; EC 2.7.11.1]
  Nr4a1 (121444253): nuclear receptor subfamily 4 group A member 1 [K04465]
  Chuk (121454691): inhibitor of nuclear factor kappa-B kinase subunit alpha isoform X1 [K04467; EC 2.7.11.10]
  Ccnd1 (121454505): G1/S-specific cyclin-D1 [K04503]
  121457865: G1/S-specific cyclin-D1 [K04503]
  Ins (121457317): insulin [K04526]
  Insr (121465153): insulin receptor isoform X1 [K04527; EC 2.7.10.1]
  121441334: guanine nucleotide-binding protein G(I)/G(S)/G(T) subunit beta-1-like [K04536]
  121443529: guanine nucleotide-binding protein G(I)/G(S)/G(T) subunit beta-1 [K04536]
  121448045: guanine nucleotide-binding protein G(I)/G(S)/G(T) subunit beta-1 [K04536]
  Gnb2 (121445292): guanine nucleotide-binding protein G(I)/G(S)/G(T) subunit beta-2 [K04537]
  Gnb4 (121452935): guanine nucleotide-binding protein subunit beta-4 isoform X1 [K04538]
  Gnb5 (121466217): guanine nucleotide-binding protein subunit beta-5 [K04539]
  Gng3 (121454312): guanine nucleotide-binding protein G(I)/G(S)/G(O) subunit gamma-3 [K04540]
  121432656: guanine nucleotide-binding protein G(I)/G(S)/G(O) subunit gamma-4 [K04541]
  Gng4 (121432753): guanine nucleotide-binding protein G(I)/G(S)/G(O) subunit gamma-4 [K04541]
  Gng5 (121447724): guanine nucleotide-binding protein G(I)/G(S)/G(O) subunit gamma-5 [K04542]
  121452966: guanine nucleotide-binding protein G(I)/G(S)/G(O) subunit gamma-5 [K04542]
  Gng7 (121459792): guanine nucleotide-binding protein G(I)/G(S)/G(O) subunit gamma-7 [K04543]
  Gng8 (121450195): guanine nucleotide-binding protein G(I)/G(S)/G(O) subunit gamma-8 [K04544]
  Gng10 (121451544): guanine nucleotide-binding protein G(I)/G(S)/G(O) subunit gamma-10 [K04545]
  121447476: guanine nucleotide-binding protein G(I)/G(S)/G(O) subunit gamma-11 [K04546]
  Gng11 (121463435): guanine nucleotide-binding protein G(I)/G(S)/G(O) subunit gamma-11 [K04546]
  121462469: guanine nucleotide-binding protein G(I)/G(S)/G(O) subunit gamma-13 [K04547]
  Gng13 (121463952): guanine nucleotide-binding protein G(I)/G(S)/G(O) subunit gamma-13 [K04547]
  Gngt1 (121463507): guanine nucleotide-binding protein G(T) subunit gamma-T1 [K04548]
  Gngt2 (121456481): guanine nucleotide-binding protein G(I)/G(S)/G(O) subunit gamma-T2 [K04549]
  Bcl2l1 (121460139): bcl-2-like protein 1 [K04570]
  Thbs3 (121450897): thrombospondin-3 [K04659]
  Thbs4 (121455743): thrombospondin-4 [K04659]
  Comp (121462777): cartilage oligomeric matrix protein [K04659]
  Thbs2 (121466624): thrombospondin-2 [K04659]
  Rps6kb2 (121454174): ribosomal protein S6 kinase beta-2 isoform X1 [K04688; EC 2.7.11.1]
  Rps6kb1 (121457121): ribosomal protein S6 kinase beta-1 isoform X1 [K04688; EC 2.7.11.1]
  Rela (121454688): transcription factor p65 isoform X1 [K04735]
  Il6r (121451024): interleukin-6 receptor subunit alpha [K05055]
  Osmr (121433085): oncostatin M receptor [K05057]
  Csf3r (121448628): granulocyte colony-stimulating factor receptor [K05061]
  Il2ra (121432686): interleukin-2 receptor subunit alpha [K05068]
  Il2rb (121461444): interleukin-2 receptor subunit beta [K05069]
  121443322: interleukin 2 receptor gamma [K05070]
  121444965: interleukin 2 receptor gamma [K05070]
  Il4r (121457943): interleukin 4 receptor [K05071]
  Il7r (121433021): interleukin 7 receptor [K05072]
  Epor (121451978): erythropoietin receptor [K05079]
  121432909: growth hormone receptor-like isoform X1 [K05080]
  121444546: growth hormone receptor-like isoform X1 [K05080]
  Prlr (121432882): prolactin receptor [K05081]
  121442379: receptor tyrosine-protein kinase erbB-2 isoform X1 [K05083; EC 2.7.10.1]
  121456320: receptor tyrosine-protein kinase erbB-2 isoform X1 [K05083; EC 2.7.10.1]
  Erbb3 (121458737): receptor tyrosine-protein kinase erbB-3 [K05084; EC 2.7.10.1]
  Erbb4 (121433401): receptor tyrosine-protein kinase erbB-4 [K05085; EC 2.7.10.1]
  Igf1r (121453621): insulin-like growth factor 1 receptor isoform X1 [K05087; EC 2.7.10.1]
  Pdgfrb (121440622): platelet-derived growth factor receptor beta isoform X1 [K05089; EC 2.7.10.1]
  121445248: platelet-derived growth factor receptor beta isoform X1 [K05089; EC 2.7.10.1]
  Csf1r (121440628): macrophage colony-stimulating factor 1 receptor [K05090; EC 2.7.10.1]
  Kit (121460800): proto-oncogene tyrosine-protein kinase Kit [K05091; EC 2.7.10.1]
  Flt3 (121464998): fms-related tyrosine kinase 3 [K05092; EC 2.7.10.1]
  Fgfr2 (121457506): fibroblast growth factor receptor 2 isoform X1 [K05093; EC 2.7.10.1]
  121436445: fibroblast growth factor receptor 3 [K05094; EC 2.7.10.1]
  121444101: fibroblast growth factor receptor 3 [K05094; EC 2.7.10.1]
  121445397: fibroblast growth factor receptor 3 [K05094; EC 2.7.10.1]
  121445442: fibroblast growth factor receptor 3 [K05094; EC 2.7.10.1]
  121445462: fibroblast growth factor receptor 3 [K05094; EC 2.7.10.1]
  121445490: fibroblast growth factor receptor 3 [K05094; EC 2.7.10.1]
  121445507: fibroblast growth factor receptor 3 [K05094; EC 2.7.10.1]
  121445523: fibroblast growth factor receptor 3 [K05094; EC 2.7.10.1]
  121459483: fibroblast growth factor receptor 3 [K05094; EC 2.7.10.1]
  Fgfr4 (121453266): fibroblast growth factor receptor 4 [K05095; EC 2.7.10.1]
  Flt1 (121464791): FMS-like tyrosine kinase 1 [K05096; EC 2.7.10.1]
  Flt4 (121456416): FMS-like tyrosine kinase 4 [K05097; EC 2.7.10.1]
  Kdr (121460877): vascular endothelial growth factor receptor 2 isoform X1 [K05098; EC 2.7.10.1]
  Met (121463319): hepatocyte growth factor receptor [K05099; EC 2.7.10.1]
  Epha2 (121448366): Eph receptor A2 [K05103; EC 2.7.10.1]
  Tek (121448096): endothelial-specific receptor tyrosine kinase [K05121; EC 2.7.10.1]
  Ret (121441759): proto-oncogene tyrosine-protein kinase Ret [K05126; EC 2.7.10.1]
  Ifnar1 (121461778): interferon alpha/beta receptor 1 [K05130]
  Ifnar2 (121461923): interferon alpha/beta receptor 2 [K05131]
  Il6 (121439902): interleukin-6 [K05405]
  121448125: interferon alpha-12-like [K05414]
  121448126: interferon alpha-12-like [K05414]
  121448127: interferon alpha-1-like [K05414]
  121448197: interferon alpha-12-like [K05414]
  121448198: interferon alpha-12-like [K05414]
  121448492: interferon alpha-12-like [K05414]
  121448496: interferon alpha-12-like [K05414]
  121448498: interferon alpha-12-like [K05414]
  121448501: interferon alpha-12-like [K05414]
  121448502: interferon alpha-12-like [K05414]
  121448504: interferon alpha-12 [K05414]
  121448505: interferon alpha-12-like [K05414]
  121448506: interferon alpha-12-like [K05414]
  121448508: interferon alpha-12-like [K05414]
  121448509: interferon alpha-12-like [K05414]
  121448510: interferon alpha-12-like [K05414]
  121448511: interferon alpha-12-like [K05414]
  121448512: interferon alpha-12-like [K05414]
  121448518: interferon alpha-12-like [K05414]
  121448524: interferon alpha-12-like [K05414]
  121448832: interferon alpha-1-like [K05414]
  Ifnb1 (121447990): interferon beta [K05415]
  121442512: granulocyte colony-stimulating factor-like isoform X1 [K05423]
  121457180: granulocyte colony-stimulating factor-like isoform X1 [K05423]
  Il2 (121452714): interleukin-2 [K05429]
  Il4 (121445651): interleukin-4 [K05430]
  Il7 (121458462): interleukin 7 [K05431]
  Epo (121444455): erythropoietin [K05437]
  121436026: growth hormone [K05438]
  121433928: prolactin-5A1-like [K05439]
  121433965: prolactin-6A1-like [K05439]
  Vegfa (121450557): vascular endothelial growth factor A isoform X1 [K05448]
  Vegfd (121439502): vascular endothelial growth factor C/D [K05449]
  Vegfc (121462329): vascular endothelial growth factor C/D [K05449]
  Pdgfd (121451729): platelet derived growth factor C/D [K05450]
  Pdgfc (121452866): platelet derived growth factor C/D [K05450]
  Gdnf (121433044): glial cell derived neurotrophic factor [K05452]
  121438069: macrophage colony-stimulating factor 1-like isoform X1 [K05453]
  121444510: fms-related tyrosine kinase 3 ligand [K05454]
  Flt3lg (121448528): fms-related tyrosine kinase 3 ligand [K05454]
  Igf1 (121461353): insulin-like growth factor I isoform X1 [K05459]
  121434777: hepatocyte growth factor isoform X1 [K05460]
  121459077: hepatocyte growth factor-like isoform X1 [K05460]
  Kitlg (121458303): KIT ligand [K05461]
  Efna5 (121433472): ephrin-A [K05462]
  Efna3 (121450270): ephrin-A [K05462]
  Efna1 (121450330): ephrin-A [K05462]
  Efna4 (121450843): ephrin-A [K05462]
  Efna2 (121459528): ephrin-A [K05462]
  Angpt1 (121437638): angiopoietin 1 [K05465]
  Angpt2 (121462283): angiopoietin 2 [K05466]
  Angpt4 (121460199): angiopoietin 4 [K05467]
  Magi1 (121438038): membrane-associated guanylate kinase, WW and PDZ domain-containing protein 1 isoform X1 [K05631]
  Lamc1 (121455022): laminin subunit gamma-1 [K05635]
  Lamb1 (121452417): laminin subunit beta-1 isoform X1 [K05636]
  121442781: laminin, alpha 1/2 [K05637]
  Lama2 (121449461): laminin subunit alpha-2 isoform X1 [K05637]
  121458908: laminin, alpha 1/2 [K05637]
  Fn1 (121433346): fibronectin isoform X1 [K05717]
  Itgb1 (121446963): integrin beta-1 isoform X1 [K05719]
  Ptk2 (121461246): focal adhesion kinase 1 isoform X1 [K05725; EC 2.7.10.2]
  121444492: spleen tyrosine kinase [K05855; EC 2.7.10.2]
  121453505: spleen tyrosine kinase [K05855; EC 2.7.10.2]
  Creb1 (121433487): cyclic AMP-responsive element-binding protein 1 isoform X1 [K05870]
  Pkn1 (121455671): serine/threonine-protein kinase N1 [K06071; EC 2.7.11.13]
  Col1a1 (121456450): collagen alpha-1(I) chain [K06236]
  Col1a2 (121463383): collagen alpha-2(I) chain [K06236]
  Col4a5 (121436876): collagen alpha-5(IV) chain isoform X1 [K06237]
  121436956: collagen alpha-6(IV) chain-like [K06237]
  121437118: LOW QUALITY PROTEIN: collagen alpha-6(IV) chain-like [K06237]
  121437119: LOW QUALITY PROTEIN: collagen alpha-5(IV) chain-like [K06237]
  Col4a4 (121446838): collagen alpha-4(IV) chain [K06237]
  Col4a3 (121446839): collagen alpha-3(IV) chain [K06237]
  Col4a2 (121462265): collagen alpha-2(IV) chain [K06237]
  Col4a1 (121462266): collagen alpha-1(IV) chain [K06237]
  Col6a2 (121435515): collagen alpha-2(VI) chain [K06238]
  Col6a1 (121435588): collagen alpha-1(VI) chain [K06238]
  Col6a3 (121447015): collagen alpha-3(VI) chain [K06238]
  Col6a6 (121464154): collagen alpha-6(VI) chain [K06238]
  121464389: collagen alpha-4(VI) chain-like [K06238]
  Col6a5 (121464401): collagen alpha-5(VI) chain [K06238]
  Lama5 (121440792): laminin subunit alpha-5 [K06240]
  121445218: laminin subunit alpha-3 isoform X1 [K06240]
  Lama3 (121453302): laminin subunit alpha-3 isoform X1 [K06240]
  Lama4 (121449623): laminin subunit alpha-4 isoform X1 [K06241]
  Lamb2 (121464439): laminin subunit beta-2 [K06243]
  Lamb3 (121435831): laminin subunit beta-3 [K06244]
  Lamc2 (121455243): laminin subunit gamma-2 [K06246]
  Lamc3 (121463159): laminin subunit gamma-3 isoform X1 [K06247]
  Chad (121456435): chondroadherin [K06248]
  121434713: reelin-like [K06249; EC 3.4.21.-]
  Reln (121458765): reelin [K06249; EC 3.4.21.-]
  Spp1 (121440975): osteopontin [K06250]
  Vtn (121456233): vitronectin [K06251]
  Tnc (121433818): LOW QUALITY PROTEIN: tenascin [K06252]
  Tnxb (121435215): tenascin-X isoform X1 [K06252]
  Tnr (121454939): tenascin-R isoform X1 [K06252]
  Tnn (121455220): tenascin-N [K06252]
  Ibsp (121440996): bone sialoprotein 2 isoform X1 [K06253]
  Pdpk1 (121463628): 3-phosphoinositide-dependent protein kinase 1 [K06276; EC 2.7.11.1]
  Cd19 (121457871): B-lymphocyte antigen CD19 isoform X1 [K06465]
  Itga2b (121436258): integrin alpha-IIb [K06476]
  Itga1 (121455632): integrin alpha-1 [K06480]
  Itga2 (121455957): integrin alpha-2 [K06481]
  Itga3 (121456530): integrin alpha-3 isoform X1 [K06482]
  Itga4 (121439315): integrin alpha-4 [K06483]
  Itga5 (121459683): integrin alpha-5 isoform X1 [K06484]
  Itga6 (121433233): integrin alpha-6 isoform X1 [K06485]
  121439279: integrin alpha-6 isoform X1 [K06485]
  Itgav (121439259): integrin alpha-V isoform X1 [K06487]
  Itgb3 (121436323): integrin beta-3 [K06493]
  Itgb4 (121436074): integrin beta-4 [K06525]
  Itga7 (121458703): integrin alpha-7 isoform X1 [K06583]
  Itga8 (121432633): integrin alpha-8 [K06584]
  Itga9 (121464384): integrin alpha-9 isoform X1 [K06585]
  Itga10 (121437996): integrin alpha-10 [K06586]
  Itga11 (121466152): integrin alpha-11 [K06587]
  Itgb5 (121461917): integrin beta-5 [K06588]
  Itgb6 (121433208): integrin beta-6 [K06589]
  Itgb7 (121444246): integrin beta-7 [K06590]
  121459676: integrin beta-7-like [K06590]
  Itgb8 (121438607): integrin beta-8 isoform X1 [K06591]
  Cdkn1b (121441659): cyclin-dependent kinase inhibitor 1B [K06624]
  Cdkn1a (121435589): cyclin-dependent kinase inhibitor 1 [K06625]
  Ccne1 (121443216): G1/S-specific cyclin-E1 [K06626]
  Ccne2 (121451458): G1/S-specific cyclin-E2 [K06626]
  121444564: 14-3-3 protein epsilon [K06630]
  Ywhae (121456736): 14-3-3 protein epsilon isoform X1 [K06630]
  Mdm2 (121460179): E3 ubiquitin-protein ligase Mdm2 [K06643; EC 2.3.2.27]
  121438466: immunoglobulin epsilon heavy chain-like [K06856]
  Prkaa1 (121432949): 5'-AMP-activated protein kinase catalytic subunit alpha-1 isoform X1 [K07198; EC 2.7.11.31]
  Prkaa2 (121447974): 5'-AMP-activated protein kinase catalytic subunit alpha-2 isoform X1 [K07198; EC 2.7.11.31]
  Mtor (121441746): serine/threonine-protein kinase mTOR [K07203; EC 2.7.11.1]
  121448014: serine/threonine-protein kinase mTOR [K07203; EC 2.7.11.1]
  Rptor (121436133): regulatory-associated protein of mTOR isoform X1 [K07204]
  121444089: regulatory-associated protein of mTOR-like [K07204]
  Eif4ebp1 (121462285): eukaryotic translation initiation factor 4E-binding protein 1 [K07205]
  Tsc1 (121462616): hamartin isoform X1 [K07206]
  Tsc2 (121463682): tuberin isoform X1 [K07207]
  Rheb (121439898): GTP-binding protein Rheb [K07208]
  Ikbkb (121462326): inhibitor of nuclear factor kappa-B kinase subunit beta [K07209; EC 2.7.11.10]
  121437198: inhibitor of nuclear factor kappa-B kinase subunit gamma [K07210]
  121440264: inhibitor of nuclear factor kappa-B kinase subunit gamma [K07210]
  Stk11 (121459850): serine/threonine-protein kinase STK11 isoform X1 [K07298; EC 2.7.11.1]
  Gnb3 (121437224): guanine nucleotide-binding protein G(I)/G(S)/G(T) subunit beta-3 [K07825]
  Gng2 (121438645): guanine nucleotide-binding protein G(I)/G(S)/G(O) subunit gamma-2 [K07826]
  Kras (121466497): GTPase KRas isoform X1 [K07827]
  Nras (121437938): GTPase NRas [K07828]
  Col9a3 (121440803): collagen alpha-3(IX) chain [K08131]
  Col9a2 (121448750): collagen alpha-2(IX) chain [K08131]
  Col9a1 (121450869): collagen alpha-1(IX) chain [K08131]
  Mlst8 (121463626): target of rapamycin complex subunit LST8 [K08266]
  Ddit4 (121451069): DNA-damage-inducible transcript 4 [K08270]
  Lpar5 (121440627): lysophosphatidic acid receptor 5 [K08390]
  Rxra (121462656): retinoic acid receptor RXR-alpha isoform X1 [K08524]
  Tgfa (121435991): LOW QUALITY PROTEIN: protransforming growth factor alpha [K08774]
  Creb5 (121439698): cyclic AMP-responsive element-binding protein 5 isoform X1 [K09047]
  Creb3l1 (121437635): cyclic AMP-responsive element-binding protein 3-like protein 1 [K09048]
  Creb3l4 (121450873): cyclic AMP-responsive element-binding protein 3-like protein 4 [K09048]
  Creb3 (121458259): cyclic AMP-responsive element-binding protein 3 [K09048]
  Creb3l3 (121459918): cyclic AMP-responsive element-binding protein 3-like protein 3 isoform X1 [K09048]
  Creb3l2 (121463404): cyclic AMP-responsive element-binding protein 3-like protein 2 [K09048]
  Atf6b (121435241): cyclic AMP-dependent transcription factor ATF-6 beta isoform X1 [K09049]
  Foxo3 (121450039): forkhead box protein O3 [K09408]
  Myb (121450136): transcriptional activator Myb isoform X1 [K09420]
  Hsp90b1 (121456988): heat shock protein 90kDa beta [K09487]
  Cdc37 (121451251): cell division cycle protein 37 [K09554]
  Areg (121460893): amphiregulin [K09782]
  Ereg (121460813): epiregulin [K09784]
  Ccnd2 (121435389): G1/S-specific cyclin-D2 [K10151]
  Ccnd3 (121450483): G1/S-specific cyclin-D3 isoform X1 [K10152]
  Tlr2 (121452676): toll-like receptor 2 [K10159]
  Tlr4 (121433864): toll-like receptor 4 [K10160]
  121434290: T-cell leukemia/lymphoma 1A [K10167]
  Brca1 (121442452): breast cancer type 1 susceptibility protein isoform X1 [K10605; EC 2.3.2.27]
  Jak1 (121448662): tyrosine-protein kinase JAK1 [K11217; EC 2.7.10.2]
  Jak3 (121462728): tyrosine-protein kinase JAK3 isoform X1 [K11218; EC 2.7.10.2]
  Ppp2r3c (121452278): serine/threonine-protein phosphatase 2A regulatory subunit B'' subunit gamma [K11583]
  Ppp2r3b (121455096): serine/threonine-protein phosphatase 2A regulatory subunit B'' subunit beta isoform X1 [K11583]
  Ppp2r3a (121464273): serine/threonine-protein phosphatase 2A regulatory subunit B'' subunit alpha isoform X1 [K11583]
  Ppp2r5c (121434405): serine/threonine-protein phosphatase 2A 56 kDa regulatory subunit gamma isoform isoform X1 [K11584]
  Ppp2r5a (121435833): serine/threonine-protein phosphatase 2A 56 kDa regulatory subunit alpha isoform [K11584]
  Ppp2r5d (121450864): serine/threonine-protein phosphatase 2A 56 kDa regulatory subunit delta isoform isoform X1 [K11584]
  Ppp2r5e (121452145): serine/threonine-protein phosphatase 2A 56 kDa regulatory subunit epsilon isoform [K11584]
  Ppp2r5b (121454177): serine/threonine-protein phosphatase 2A 56 kDa regulatory subunit beta isoform [K11584]
  Pik3ap1 (121454465): phosphoinositide 3-kinase adapter protein 1 [K12230]
  Ntf4 (121451072): neurotrophin 4 [K12457]
  Nos3 (121439958): nitric oxide synthase, endothelial [K13242; EC 1.14.13.39]
  121449339: serum/glucocorticoid-regulated kinase 1 [K13302; EC 2.7.11.1]
  Sgk2 (121460195): serum/glucocorticoid-regulated kinase 2 [K13303; EC 2.7.11.1]
  121458445: serum/glucocorticoid-regulated kinase 3 [K13304; EC 2.7.11.1]
  Igf2 (121457933): insulin-like growth factor 2 [K13769]
  Irs1 (121446925): insulin receptor substrate 1 [K16172]
  Ywhaq (121432459): 14-3-3 protein theta [K16197]
  Ywhaz (121437597): 14-3-3 protein zeta/delta [K16197]
  121438922: 14-3-3 protein theta [K16197]
  Ywhab (121460144): 14-3-3 protein beta/alpha [K16197]
  121436550: 14-3-3 protein eta [K16198]
  Ywhag (121445950): 14-3-3 protein gamma [K16198]
  121459740: 14-3-3 protein eta [K16198]
  Rbl2 (121447599): retinoblastoma-like protein 2 isoform X1 [K16332]
  Crtc2 (121451067): CREB-regulated transcription coactivator 2 isoform X1 [K16333]
  121437929: acyl-coenzyme A thioesterase THEM4-like [K16339; EC 3.1.2.2]
  Phlpp1 (121445966): PH domain and leucine-rich repeat-containing protein phosphatase [K16340; EC 3.1.3.16]
  Phlpp2 (121446952): PH domain and leucine-rich repeat-containing protein phosphatase [K16340; EC 3.1.3.16]
  Bcl2l11 (121460471): Bcl-2-like protein 11 [K16341]
  121465824: Bcl-2-like protein 11 [K16341]
  Thbs1 (121465637): thrombospondin-1 [K16857]
  Vegfb (121453918): vascular endothelial growth factor B [K16858]
  Pgf (121452413): placenta growth factor [K16859]
  Pdgfb (121461545): platelet-derived growth factor subunit B [K17386]
  121445340: fibroblast growth factor 1 [K18496]
  Fgf1 (121453630): fibroblast growth factor 1 [K18496]
  Fgf2 (121452838): fibroblast growth factor 2 [K18497]
  Col2a1 (121441438): collagen alpha-1(II) chain isoform X1 [K19719]
  Pik3cg (121452362): phosphatidylinositol 4,5-bisphosphate 3-kinase catalytic subunit gamma isoform [K21289; EC 2.7.1.153]
  Pik3r5 (121456538): phosphoinositide 3-kinase regulatory subunit 5 isoform X1 [K21290]
  Pik3r6 (121456743): phosphoinositide 3-kinase regulatory subunit 6 isoform X1 [K21290]
  Fgf23 (121436284): fibroblast growth factor 23 [K22428]
  Fgf21 (121453707): fibroblast growth factor 21 [K22429]
  Fgf19 (121454665): fibroblast growth factor 19 [K22603]
  121458067: fibroblast growth factor 19 [K22603]
  Pkn2 (121452463): serine/threonine-protein kinase N2 [K23691; EC 2.7.11.13]
  Pkn3 (121462570): serine/threonine-protein kinase N3 [K23692; EC 2.7.11.13]
  Nrtn (121459584): neurturin [K25414]
  Artn (121448715): artemin [K25415]
  Pspn (121459456): persephin [K25416]

This pathway is PI3K-Akt signaling pathway - Microtus oregoni (creeping vole).
KEGG pathway morg04151
Class: Environmental Information Processing > Signal transduction
